Pathway: Selenocompound metabolism - Fulvitalea axinellae
KEGG pathway fax00450
Organism: Fulvitalea axinellae (Prokaryotes > Bacteria > Bacteroidota > Fulvitalea)
Derived from the reference map by orthology, which does not show that the pathway is active here.
Class: Metabolism > Metabolism of other amino acids

## Reactions
* L-Selenocysteine => L-Alanine + Hydrogen selenide. L-Selenocysteine + Reduced acceptor <=> Hydrogen selenide + L-Alanine + Acceptor (R03599, EC 4.4.1.16). Catalysed by cysteine desulfurase / selenocysteine lyase: sufS (FUAX_26490).
* Hydrogen selenide => Selenophosphoric acid. ATP + Hydrogen selenide + H2O <=> AMP + Selenophosphoric acid + Orthophosphate (R03595, EC 2.7.9.3). Catalysed by selenide, water dikinase: selD (FUAX_47540).
* Selenate => Adenylyl selenate. ATP + Selenate <=> Diphosphate + Adenylyl selenate (R04929, EC 2.7.7.4). Catalysed by sulfate adenylyltransferase subunit 1: cysN (FUAX_29110); sulfate adenylyltransferase subunit 2: cysD_1 (FUAX_29120).
* L-Selenocystathionine => Selenohomocysteine. L-Selenocystathionine + H2O <=> Selenohomocysteine + Ammonia + Pyruvate (R04941, EC 4.4.1.13). Catalysed by cysteine-S-conjugate beta-lyase: FUAX_14290.
* Selenohomocysteine => L-Selenomethionine. Selenohomocysteine + 5-Methyltetrahydropteroyltri-L-glutamate <=> L-Selenomethionine + Tetrahydropteroyltri-L-glutamate (R09365, EC 2.1.1.13). Catalysed by 5-methyltetrahydrofolate--homocysteine methyltransferase: metH (FUAX_26080).
* L-Selenomethionine => Selenomethionyl-tRNA(Met). ATP + L-Selenomethionine + tRNA(Met) <=> AMP + Diphosphate + Selenomethionyl-tRNA(Met) (R04773, EC 6.1.1.10). Catalysed by methionyl-tRNA synthetase: metG (FUAX_20500).
* Selenite => Hydrogen selenide. Hydrogen selenide + 3 NADP+ + 3 H2O <=> Selenite + 3 NADPH + 5 H+ (R03596, EC 1.8.1.9). Catalysed by thioredoxin reductase (NADPH): trxB1 (FUAX_25800).
* Methylselenic acid => Methaneselenol. 2 NADPH + 2 H+ + Methylselenic acid <=> 2 NADP+ + 2 H2O + Methaneselenol (R09372, EC 1.8.1.9). Catalysed by thioredoxin reductase (NADPH): trxB1.
